EMBL GEMs Catenulispora acidiphila DSM 44928: Propanoate metabolism
Organism: Catenulispora acidiphila DSM 44928
3 reactions and 11 genes.
The model file names no subsystems; reactions are grouped by the subsystem or pathway that their identifiers have in BiGG, VMH, KEGG or MetaCyc, so a group may be only a fragment of its pathway.

- ATP + CoA + Propionate (n-C3:0) → AMP + Propanoyl-CoA + Diphosphate in the cytosol. Acetyl-CoA synthase (propionate) (EC 6.2.1.17), encoded by WP_012786404.1 or WP_015793099.1.
- ATP + Bicarbonate + Propanoyl-CoA → ADP + H+ + (S)-Methylmalonyl-CoA + Phosphate in the cytosol. Propionyl-CoA carboxylase (EC 6.4.1.3), encoded by WP_012786398.1 or WP_015792175.1 or (WP_012784414.1 and WP_015795382.1) or (WP_012785039.1 and WP_015793026.1) or (WP_015792392.1 and WP_015793027.1) or (WP_015793026.1 and WP_015793027.1).
- CoA + NAD+ + (S)-Methylmalonate semialdehyde → CO2 + NADH + Propanoyl-CoA in the cytosol. (S)-Methylmalonate semialdehyde:NAD+ oxidoreductase (CoA-propanoylating) (EC 1.2.1.27), encoded by WP_015795645.1.

Genes: WP_012786404.1, WP_015793099.1, WP_015795645.1, WP_012786398.1, WP_015792175.1, WP_012784414.1, WP_015795382.1, WP_012785039.1, WP_015793026.1, WP_015792392.1, WP_015793027.1